MapMan bin: Protein modification > lipidation > glycophosphatidylinositol (GPI) anchor addition > GPI pre-assembly > mannosyltransferase-II (PIG-V)
Species: Eucalyptus grandis
Database: MapMan bin assignment (PLAZA 5.0)
Identifier: 18.3.4.1.4
Parent bin: Protein modification > lipidation > glycophosphatidylinositol (GPI) anchor addition > GPI pre-assembly

Genes assigned to this bin (1):
- LOC104449239 (GPI mannosyltransferase 2)
